Malonyl-CoA biosynthesis in Candidatus Sodalis pierantonii str. SOPE

Class: Lipid metabolism. Proteins placed by automatic annotation (unreviewed entries).

Sub-pathway: malonyl-CoA from acetyl-CoA
Step 1 of 1: biotin carboxylase (EC 6.3.4.14). Genes: accC (SOPEG_3691, W0HLW7)
  N(6)-biotinyl-L-lysyl-[protein] + hydrogencarbonate + ATP = N(6)-carboxybiotinyl-L-lysyl-[protein] + ADP + phosphate + H(+) [RHEA:13501]
Step 1 of 1: acetyl-CoA carboxytransferase (EC 2.1.3.15). Genes: accD (SOPEG_2873, W0HQG3), accA (SOPEG_3383, W0HR66)
  N(6)-carboxybiotinyl-L-lysyl-[protein] + acetyl-CoA = N(6)-biotinyl-L-lysyl-[protein] + malonyl-CoA [RHEA:54728]
